Pathway: Viral life cycle - HIV-1 - Alligator sinensis (Chinese alligator)
KEGG pathway asn03250
Organism: Alligator sinensis (Chinese alligator) (Eukaryotes > Animals > Reptiles > Crocodylia)
Derived from the reference map by orthology, which does not show that the pathway is active here.
Class: Genetic Information Processing > Information processing in viruses

[Interactions and regulation (reference wiring, genes placed by orthology)]
PPIA binds TNPO3.
TNPO3 binds CPSF7/CPSF6.
CPSF7/CPSF6 binds TNPO3.
TNPO3 binds PPIA.
RAN binds XPO1.
AFF4 binds CDK9, CCNT2/CCNT1, ELL2/ELL/ELL3 and MLLT3/MLLT1.
CDK9 phosphorylates NELFA/NELFB/NELFCD and SUPT4H1/SUPT5H.

[Genes]
FURIN (102382421): furin isoform X1 [K01349; EC 3.4.21.75]
CDK9 (102367963): cyclin-dependent kinase 9 [K02211; EC 2.7.11.22, 2.7.11.23]
PPIA (102369338): peptidyl-prolyl cis-trans isomerase A [K03767; EC 5.2.1.8]
102386741: C-C chemokine receptor type 5 [K04180]
102387002: C-C chemokine receptor type 2 [K04180]
CXCR4 (102370606): C-X-C chemokine receptor type 4 [K04189]
CREBBP (102369497): CREB-binding protein [K04498; EC 2.3.1.48]
EP300 (102371912): histone acetyltransferase p300 isoform X1 [K04498; EC 2.3.1.48]
KAT2B (102367884): LOW QUALITY PROTEIN: histone acetyltransferase KAT2B [K06062; EC 2.3.1.48]
KAT2A (102370665): histone acetyltransferase KAT2A [K06062; EC 2.3.1.48]
CD4 (102380067): T-cell surface glycoprotein CD4 [K06454]
RAN (102370450): GTP-binding nuclear protein Ran [K07936]
PIN1 (102388260): peptidyl-prolyl cis-trans isomerase NIMA-interacting 1 isoform X1 [K09578; EC 5.2.1.8]
MAP1B (102369644): microtubule-associated protein 1B [K10429]
MAP1S (102382937): microtubule-associated protein 1S [K10429]
MAP1A (102385786): microtubule-associated protein 1A [K10429]
SMARCB1 (102384677): SWI/SNF-related matrix-associated actin-dependent regulator of chromatin subfamily B member 1 [K11648]
106721793: E3 SUMO-protein ligase RanBP2 isoform X1 [K12172; EC 2.3.2.-]
HGS (102385241): hepatocyte growth factor-regulated tyrosine kinase substrate [K12182]
CHMP4B (102376783): charged multivesicular body protein 4b isoform X3 [K12194]
CHMP4A (102379876): charged multivesicular body protein 4a [K12194]
CHMP6 (102370579): charged multivesicular body protein 6 [K12195]
VPS4B (102369518): vacuolar protein sorting-associated protein 4B [K12196]
VPS4A (102379209): vacuolar protein sorting-associated protein 4A [K12196]
PDCD6IP (102383788): LOW QUALITY PROTEIN: programmed cell death 6-interacting protein [K12200]
XPO1 (102370119): exportin-1 isoform X1 [K14290]
NUP153 (102384036): nuclear pore complex protein Nup153 [K14296]
CPSF7 (102379529): cleavage and polyadenylation specificity factor subunit 7 [K14398]
CPSF6 (102385283): cleavage and polyadenylation specificity factor subunit 6 isoform X1 [K14398]
MX1 (102384884): interferon-induced GTP-binding protein Mx1 isoform X2 [K14754]
102385138: interferon-induced GTP-binding protein Mx1-like [K14754]
SUPT4H1 (102379392): transcription elongation factor SPT4 [K15171]
SUPT5H (102386452): transcription elongation factor SPT5 [K15172]
NELFA (102372813): negative elongation factor A [K15179]
NELFB (102377197): negative elongation factor B [K15180]
NELFCD (102380093): negative elongation factor C/D [K15181]
ELL2 (102378121): RNA polymerase II elongation factor ELL [K15183]
ELL (102386353): RNA polymerase II elongation factor ELL [K15183]
ELL3 (112551447): RNA polymerase II elongation factor ELL [K15183]
AFF4 (102370879): AF4/FMR2 family member 4 [K15185]
MLLT3 (102375815): protein AF-9 isoform X1 [K15187]
MLLT1 (102377003): protein ENL isoform X1 [K15187]
CCNT2 (102369109): cyclin T [K15188]
CCNT1 (102374997): cyclin T [K15188]
TNPO3 (102380961): transportin-3 [K15436]
BICD2 (102374208): protein bicaudal D homolog 2 isoform X1 [K18739]
BICD1 (102379031): protein bicaudal D homolog 1 isoform X1 [K18739]
SAMHD1 (102379473): deoxynucleoside triphosphate triphosphohydrolase SAMHD1 [K22544; EC 3.1.5.-]
PSIP1 (102378362): PC4 and SFRS1-interacting protein isoform X1 [K25057]
SERINC5 (102384429): serine incorporator 5 isoform X1 [K25655]
SERINC3 (102386236): serine incorporator 3 [K25661]
FEZ1 (102380788): fasciculation and elongation protein zeta-1 isoform X1 [K25663]
MDFIC (102387398): MyoD family inhibitor domain-containing protein [K27688]
